EMBL GEMs Ignatzschineria larvae DSM 13226: Folate Metabolism
Organism: Ignatzschineria larvae DSM 13226
10 reactions and 7 genes.
The model file names no subsystems; reactions are grouped by the subsystem or pathway that their identifiers have in BiGG, VMH, KEGG or MetaCyc, so a group may be only a fragment of its pathway.

reaction | equation | compartment | EC | gene rule | PMID
Dihydrofolate reductase | 7,8-Dihydrofolate + NADP+ <-> NADPH + Folate | cytosol | - | WP_026878632.1 | -
Glycolaldehyde dehydrogenase | Glycolaldehyde + H2O + NAD+ -> Glycolate + 2 H+ + NADH | cytosol | 1.2.1.21 | - | -
Methylenetetrahydrofolate dehydrogenase (NADP) | 5,10-Methylenetetrahydrofolate + NADP+ <-> 5,10-Methenyltetrahydrofolate + NADPH | cytosol | 1.5.1.5 | WP_026879348.1 | -
Methenyltetrahydrofolate cyclohydrolase | H2O + 5,10-Methenyltetrahydrofolate <-> 10-Formyltetrahydrofolate + H+ | cytosol | 3.5.4.9 | WP_026879348.1 | -
Formyltetrahydrofolate deformylase | 10-Formyltetrahydrofolate + H2O -> Formate + H+ + 5,6,7,8-Tetrahydrofolate | cytosol | 3.5.1.10 | WP_026878416.1 | -
Formate-tetrahydrofolate ligase | ATP + Formate + 5,6,7,8-Tetrahydrofolate -> 10-Formyltetrahydrofolate + ADP + Phosphate | cytosol | 6.3.4.3 | WP_051395997.1 | -
Tetrahydrofolate aminomethyltransferase | H2O + 5,10-Methenyltetrahydrofolate -> 5-Formyltetrahydrofolate + H+ | cytosol | 2.1.2.10 | WP_026878247.1 | -
Aminomethyltransferase | 5-Formyltetrahydrofolate + H+ -> H2O + 5,10-Methenyltetrahydrofolate | cytosol | 2.1.2.10 | WP_084331482.1 | -
5,10-methylenetetrahydrofolate reductase (NADH) | 2 H+ + 5,10-Methylenetetrahydrofolate + NADH -> 5-Methyltetrahydrofolate + NAD+ | cytosol | 1.5.1.20 | WP_026879525.1 | -
5,10-methylenetetrahydrofolate reductase (NADH) | H+ + 5,10-Methylenetetrahydrofolate + NADH -> 5-Methyltetrahydrofolate + NAD+ | cytosol | 1.5.1.20 | WP_026879525.1 | -

Genes: WP_026878632.1, WP_084331482.1, WP_026878416.1, WP_051395997.1, WP_026879348.1, WP_026879525.1, WP_026878247.1